# Eya2
Organism: Mus musculus (translated from human by orthology)
Evidence: text mining, prediction, high-throughput screens or automatic expansion of pathway diagrams; not curated as such by hand
Identifier: O08575
Protein name: Protein phosphatase EYA2

Text-mined or predicted regulation:
1. Meox1 (Homeobox protein MOX-1) induces transcription of Eya2 [ExTRI; PMID 21078671]
2. Myod1 (Myoblast determination protein 1) induces transcription of Eya2 [ExTRI, ReMap, DoRothEA confidence D; PMID 21078671]
3. Prox1 (Prospero homeobox protein 1) induces transcription of Eya2 [ExTRI; PMID 10603348]
4. Six1 (Homeobox protein SIX1) induces transcription of Eya2 [ExTRI; PMID 21706047]
5. Transcription factors without a cited paper, each regulates transcription of Eya2: Ahr, Ascl1, Esrra, Grhl2, Setdb1, Smad4, Zfp217, Zfp273, Zfp457, Zfp58, Zfp595, Zfp708, Zfp738, Zfp85, Znf728 [ReMap, DoRothEA confidence D]; Cebpa, Ctcf, Egr1, Fos, Hnf4a, Stat1, Tp53 [PAZAR, DoRothEA confidence D]; Ep300, Foxa2, Maff, Mafk [ENCODE-distal]; Esr1, Gata3 [PAZAR, ReMap, DoRothEA confidence B]; Foxp1 [JASPAR, PAZAR, DoRothEA confidence C]; Mitf [HOCOMOCO, JASPAR, PAZAR, DoRothEA confidence C]; Sox2 [HOCOMOCO, PAZAR, DoRothEA confidence C]; Tfap2c [ARACNe-GTEx, PAZAR, ReMap, DoRothEA confidence B]